AGORA2 Veillonella parvula ACS 068 V Sch12, a genome-scale metabolic model of Veillonella parvula ACS 068 V Sch12: subsystems with one or two reactions

Chlorocyclohexane and chlorobenzene degradation
1. 2-chloro-2,5-dihydro-5-oxofuran-2-acetate lyase (decyclizing)
   2-Chloro-cis,cis-muconate + H+ <=> Hydrochloric Acid + trans-4-Carboxymethylenebut-2-en-4-olide  (cytosol)
   Genes: WP_004698401.1 or WP_004697350.1
2. (2R)-2-chloro-2,5-dihydro-5-oxofuran-2-acetate lyase (ring-opening)
   2-Chloro-2,5-dihydro-5-oxofuran-2-acetate <=> 3-Chloro-cis,cis-muconate + H+  (cytosol)
   Genes: WP_004698401.1 or WP_004697350.1

Carbon fixation pathways in prokaryotes
1. 3-Hydroxypropionyl-CoA hydro-lyase
   3-hydroxypropanoyl-CoA(4-) <=> H2O + acryloyl-CoA(4-)  (cytosol)
   Genes: WP_004696802.1

Plant polysaccharide degradation
1. UDP-apiose:apigenin 7-O-beta-D-glucoside 2-O-beta-D-apiofuranosyltransferase
   Apigenin 7-O-beta-D-glucoside + UDP-apiose <=> Apigenin 7-O-[beta-D-apiosyl-(1->2)-beta-D-glucoside] + H+ + UDP  (cytosol)
   Genes: HMPREF9323_RS08295

Atrazine degradation
1. biuret amidohydrolase
   Biuret + H2O <=> Allophanate + Ammonium  (cytosol)
   Genes: WP_004695669.1 or HMPREF9323_RS01730
2. Biuret amidohydrolase
   Biuret + H2O + H+ <=> CO2 + Ammonium + Urea  (cytosol)
   Genes: WP_004695669.1 or HMPREF9323_RS01730

Transport, extracellular
1. Benzamide diffusion extracellular to periplasm
   Benzamide [extracellular space] <=> Benzamide [periplasm]

C5-branched dibasic acid metabolism
1. (3S)-citryl-CoA oxaloacetate-lyase (acetyl-CoA-forming)
   (3S)-Citryl-CoA <=> Acetyl-CoA + H+ + Oxaloacetate  (cytosol)
   Genes: WP_004697314.1

Toluene degradation
1. 4-Carboxymethyl-4-methylbut-2-en-1,4-olide methylmutase
   4-Methylmuconolactone <=> 3-Methylmuconolactone  (cytosol)
   Genes: WP_004697975.1

Polyketide sugar unit biosynthesis
1. CDP-4-dehydro-3,6-dideoxy-D-glucose:NAD+ 3-oxydoreductase
   CDP-4-dehydro-3-6-dideoxy-D-glucose + H2O + NAD+ <=> CDP-4-dehydro-6-deoxy-D-glucose + H+ + NADH  (cytosol)
   Genes: WP_004693881.1
2. CDP-4-dehydro-3,6-dideoxy-D-glucose:NADP+ 3-oxydoreductase
   CDP-4-dehydro-3-6-dideoxy-D-glucose + H2O + NADP+ <=> CDP-4-dehydro-6-deoxy-D-glucose + H+ + NADPH  (cytosol)
   Genes: WP_004693881.1

Nicotine degradation
1. 2,6-dihydroxypseudooxynicotine hydrolase
   2,6-Dihydroxypseudooxynicotine + H2O <=> 2,6-Dihydroxypyridine + 4-Methylaminobutyrate + H+  (cytosol)
   Genes: HMPREF9323_RS03180
2. 2,3-Dimethylmalate pyruvate-lyase
   2,3-Dimethylmalate <=> Propionate + Pyruvate  (cytosol)
   Genes: WP_004693709.1

Squalene and cholesterol synthesis
1. Diphosphomevalonate Decarboxylase, Cytosol
   (R)-5-Diphosphomevalonate + ATP => ADP + CO2 + Isopentenyl diphosphate + phosphate  (cytosol)
   Genes: WP_004697838.1
2. (2E,6E)-farnesyl-diphosphate diphosphate-lyase(alpha-farnesene-forming)
   Farnesyl diphosphate <=> alpha-Farnesene + Diphosphate  (cytosol)
   Genes: WP_004698260.1 or HMPREF9323_RS07460

Ascorbate and aldarate metabolism
1. galactarate dehydratase, EC 4.2.1.42
   D-Galactarate => 5-Dehydro-4-deoxy-D-glucarate + H2O  (cytosol)
   Genes: HMPREF9323_RS00910
2. L-Gulono-1,4-lactone lactonohydrolase
   L-gulono-1,4-lactone + H2O <=> L-gulonate + H+  (cytosol)
   Genes: WP_004693256.1

tRNA Charging
1. glutamyl-tRNA reductase, EC 1.2.1.70
   L-Glutamyl-tRNA(Glu) + H+ + NADPH => L-Glutamate 1-semialdehyde + NADP+ + tRNA (Glu)  (cytosol)
   Genes: HMPREF9323_RS00380 or WP_004696829.1
2. Glutamyl-tRNA synthetase, EC 6.1.1.17
   ATP + L-glutamate + tRNA (Glu) => AMP + L-Glutamyl-tRNA(Glu) + Diphosphate  (cytosol)
   Genes: HMPREF9323_RS02555

Geraniol degradation
1. geranial:NAD+ oxidoreductase
   H2O + NAD+ + trans-Citral <=> Geranic acid + 2 H+ + NADH  (cytosol)
   Genes: HMPREF9323_RS02140 or WP_004697069.1

Nitrogen metabolism
1. NADH:hydroxylamine oxidoreductase
   H2O + NAD+ + Ammonium <=> 2 H+ + Hydroxylamine + NADH  (cytosol)
   Genes: WP_004695081.1 or HMPREF9323_RS03490

Xylene degradation
1. 2-Hydroxy-6-oxo-7-methylocta-2,4-dienoate acylhydrolase
   2-Hydroxy-6-oxo-7-methylocta-2,4-dienoate + H2O <=> H+ + Isobutyrate, 2-Methylpropanoate + 2-Oxopent-4-enoate  (cytosol)
   Genes: HMPREF9323_RS03180
2. 2-hydroxymuconic semi-aldehyde (m-xylene)
   Acetate + H+ + 2-Oxopent-4-enoate <=> 2-Hydroxy-6-oxo-hept-2,4-dienoate + H2O  (cytosol)
   Genes: HMPREF9323_RS03180

Arachidonic acid metabolism
1. Glutathione Peroxidase, EC 1.11.1.9
   5(S)-HPETE(1-) + 2 Reduced glutathione => 5(S)-HETE + Oxidized glutathione + H2O  (cytosol)
   Genes: HMPREF9323_RS06915 or WP_004698203.1

Steroid metabolism
1. 20Alpha-Hydroxycholesterol, Hydrogen-Donor:Oxygen Oxidoreductase (17-Alpha-Hydroxylating), EC 1.14.99.9
   20-hydroxycholesterol + H+ + NADPH + O2 => 17Alpha,20Alpha-Dihydroxycholesterol + H2O + NADP+  (cytosol)
   Genes: WP_001031935.1

Naphthalene degradation
1. (3E)-4-(2-hydroxyphenyl)-2-oxobut-3-enoate hydro-lyase
   Pyruvate + Salicylaldehyde <=> H2O + trans-O-Hydroxybenzylidenepyruvate  (cytosol)
   Genes: HMPREF9323_RS09730

Biosynthesis of siderophore group nonribosomal peptides
1. isochorismatase, EC 3.3.2.1
   H2O + Isochorismate => 2,3-Dihydro-2,3-dihydroxybenzoate + Pyruvate  (cytosol)
   Genes: HMPREF9323_RS05120

Taurine and hypotaurine metabolism
1. 3-Sulfoalanine Carboxy-Lyase, EC 4.1.1.15, 4.1.1.29
   L-cysteate(1-) + H+ => CO2 + Taurine  (cytosol)
   Genes: HMPREF9323_RS00585
2. L-arginine:taurine amidinotransferase
   L-arginine + Taurine <=> Ornithine + Taurocyamine  (cytosol)
   Genes: HMPREF9323_RS08685

Histone phosphorylation
1. [Protein]-L-serine epimerase
   Protein serine <=> [Protein]-D-serine  (cytosol)
   Genes: HMPREF9323_RS07905 or WP_004698316.1
2. ATP:protein-L-histidine N(pi)-phosphotransferase
   ATP + Protein histidine => ADP + H+ + Protein N-pros-phosphohistidine  (cytosol)
   Genes: HMPREF9323_RS09515 or WP_004698711.1

Limonene and pinene degradation
1. cis-2-Methyl-5-isopropylhexa-2,5-dienal dehydrogenase
   cis-2-Methyl-5-isopropylhexa-2,5-dienal + H2O + NAD+ <=> cis-2-Methyl-5-isopropylhexa-2,5-dienoic acid + 2 H+ + NADH  (cytosol)
   Genes: WP_004697069.1 or HMPREF9323_RS02140
2. trans-2-Methyl-5-isopropylhexa-2,5-dienal dehydrogenase
   H2O + NAD+ + trans-2-Methyl-5-isopropylhexa-2,5-dienal <=> 2 H+ + NADH + trans-2-Methyl-5-isopropylhexa-2,5-dienoic acid  (cytosol)
   Genes: HMPREF9323_RS02140 or WP_004697069.1

Primary amine metabolism
1. N-Methyl-2-oxoglutaramate methylamidohydrolase
   H2O + N-Methyl-2-oxoglutaramate <=> 2-Oxoglutarate + methylammonium  (cytosol)
   Genes: WP_004698113.1

Unassigned
1. Oxaloacetate Decarboxylase, EC 1.1.1.38, 1.1.1.40, 4.1.1.-, 4.1.1.3
   H+ + Oxaloacetate => CO2 + Pyruvate  (cytosol)
   Genes: HMPREF9323_RS09465 or HMPREF9323_RS09470
2. ATP:(R)-Glycerate 3-Phosphotransferase Ec:2.7.1.31
   ATP + D-glycerate => 3-Phospho-D-glycerate + ADP + H+  (cytosol)
   Genes: (HMPREF9323_RS04045 or HMPREF9323_RS04000) or (WP_004698492.1 or HMPREF9323_RS08845)

Oxalate metabolism
1. Oxalate:CoA ligase (AMP-forming), EC 6.2.1.8
   ATP + CoA + H+ + oxalate(2-) <=> AMP + oxalyl-CoA + Diphosphate  (cytosol)
   Genes: HMPREF9323_RS02030

Cyanoamino acid metabolism
1. (Z)-phenylacetaldehyde-oxime hydro-lyase
   (Z)-Phenylacetaldehyde oxime <=> Benzyl cyanide + H2O  (cytosol)
   Genes: HMPREF9323_RS04445 or alr

Oxidative phosphorylation
1. Inorganic Diphosphatase, EC 3.6.1.1
   H2O + Diphosphate => H+ + 2 phosphate  (cytosol)
   Genes: HMPREF9323_RS02480 or WP_004697337.1

Isoquinoline alkaloid biosynthesis
1. (R)-reticuline:NADP+ oxidoreductase
   1,2-Dehydroreticulinium + NADPH <=> NADP+ + (R)-Reticuline  (cytosol)
   Genes: WP_004698289.1
2. S-Adenosyl-L-methionine:unsaturated-phospholipid methyltransferase
   S-Adenosyl-L-methionine + Phospholipid olefinic fatty acid <=> S-Adenosyl-L-homocysteine + H+ + Phospholipid methylene fatty acid  (cytosol)
   Genes: HMPREF9323_RS08060

Carbon fixation in photosynthetic organisms
1. Sedoheptulose 1,7-bisphosphate 1-phosphohydrolase
   H2O + Sedoheptulose 1,7-bisphosphate => phosphate + Sedoheptulose 7-phosphate  (cytosol)
   Genes: HMPREF9323_RS05095 or WP_004694215.1

Selenoamino acid metabolism
1. Se-Adenosylselenohomocysteine Hydrolase, EC 3.3.1.1
   H2O + Se-Adenosylselenohomocysteine => Adenosine + Selenohomocysteine  (cytosol)
   Genes: HMPREF9323_RS05120
2. Selenophosphate Synthase, EC 2.7.9.3
   ATP + H2O + Selenide => AMP + phosphate + Selenophosphate  (cytosol)
   Genes: HMPREF9323_RS05510

D-Arginine and D-ornithine metabolism
1. D-threo-2,4-diaminopentanoate:NAD+ oxidoreductase (deaminating)
   2,4-Diaminopentanoate + H2O + NAD+ <=> 2-Amino-4-oxopentanoate + H+ + NADH + Ammonium  (cytosol)
   Genes: WP_004698002.1
2. D-threo-2,4-diaminopentanoate:NADP+ oxidoreductase(phosphorylating)
   2,4-Diaminopentanoate + H2O + NADP+ <=> 2-Amino-4-oxopentanoate + H+ + NADPH + Ammonium  (cytosol)
   Genes: WP_004698002.1

Others
1. triphosphoribosyl-dephospho-CoA synthase
   ATP + Dephospho-CoA + H+ <=> Adenine + 2-(5-triphosphoribosyl)-3-dephospho-CoA  (cytosol)
   Genes: WP_004697164.1 or HMPREF9323_RS09500 or HMPREF9323_RS02940

Bile acid synthesis
1. Alcohol Dehydrogenase Bile Acid Biosynthesis
   NAD+ + 5beta-cholestane-3alpha,7alpha,26-triol <=> H+ + NADH + 3alpha,7alpha-dihydroxy-5beta-cholestan-26-al  (cytosol)
   Genes: WP_004698250.1 or HMPREF9323_RS07315